Protoheme biosynthesis in Bos grunniens

Class: Porphyrin-containing compound metabolism. Proteins placed by automatic annotation (unreviewed entries).

Sub-pathway: protoheme from protoporphyrin-IX
Step 1 of 1: protoporphyrin ferrochelatase (EC 4.98.1.1). Genes: FECH (A0A8B9XET4)
  heme b + 2 H(+) = protoporphyrin IX + Fe(2+) [RHEA:22584]
